CTP biosynthesis via salvage pathway in Tribonema minus

Class: Pyrimidine metabolism. Proteins placed by automatic annotation (unreviewed entries).

Sub-pathway: CTP from cytidine
Step 1 of 3: uridine/cytidine kinase (EC 2.7.1.48). Genes: JKP88DRAFT_323934 (A0A836CBP6)
  cytidine + ATP = CMP + ADP + H(+) [RHEA:24674]
  uridine + ATP = UMP + ADP + H(+) [RHEA:16825]
